Methylglyoxal degradation in Pontivivens insulae

Class: Secondary metabolite metabolism. Proteins placed by automatic annotation (unreviewed entries).

Sub-pathway: (R)-lactate from methylglyoxal
Step 2 of 2: hydroxyacylglutathione hydrolase (EC 3.1.2.6). Genes: gloB_2 (POI8812_00838, A0A2R8A8H5)
  an S-(2-hydroxyacyl)glutathione + H2O = a 2-hydroxy carboxylate + glutathione + H(+) [RHEA:21864]
